Protein modification > lipidation > glycophosphatidylinositol (GPI) anchor addition > GPI pre-assembly > GPI N-acetylglucosamine transferase complex > component PIG-P
Brassica oleracea, MapMan bin assignment (PLAZA 5.0)

Identifier: 18.3.4.1.1.4
Parent bin: Protein modification > lipidation > glycophosphatidylinositol (GPI) anchor addition > GPI pre-assembly > GPI N-acetylglucosamine transferase complex

Genes assigned to this bin (2):
- BolC4t22431H
- BolC4t28228H
